Methylglyoxal degradation in Idiomarina tyrosinivorans

Class: Secondary metabolite metabolism. Proteins placed by automatic annotation (unreviewed entries).

Sub-pathway: (R)-lactate from methylglyoxal
Step 2 of 2: hydroxyacylglutathione hydrolase (EC 3.1.2.6). Genes: gloB (CWI84_10090, A0A432ZLT9)
  an S-(2-hydroxyacyl)glutathione + H2O = a 2-hydroxy carboxylate + glutathione + H(+) [RHEA:21864]
